# Glycosylphosphatidylinositol (GPI)-anchor biosynthesis - Ylistrum balloti (Ballot's saucer scallop)
KEGG pathway yba00563
Organism: Ylistrum balloti (Ballot's saucer scallop) (Eukaryotes > Animals > other Protostomes > Mollusks)
Genes are placed on KEGG's reference pathway by orthology. The organism may not use every step.
Only part of this genome's gene assignments is listed here.
Class: Metabolism > Glycan biosynthesis and metabolism

GPI-anchor remodeling (module M00983, complete in this genome):
1. C22970 => C22971. C22970 + H2O <=> C22971 + Hexadecanoic acid (R13398, EC 3.-.-.-). Catalysed by GPI inositol-deacylase: 132543916.
2. C22971 => C22963. C22971 + H2O <=> C22963 + Ethanolamine phosphate (R13399, EC 3.1.-.-). Catalysed by ethanolamine phosphate phosphodiesterase: 132557174.
3. C22963 => C22964. C22963 + H2O <=> C22964 + Unsaturated fatty acid (R13394, EC 3.1.1.-). Catalysed by post-GPI attachment to proteins factor 3: 132547191.
4. C22964 => C22965. Reaction R13396.

GPI-anchor biosynthesis, core oligosaccharide (module M00065, partly present):
1. 1-Phosphatidyl-D-myo-inositol => (GlcNAc)1 (Ino-P)1. UDP-N-acetyl-D-glucosamine + 1-Phosphatidyl-D-myo-inositol <=> UDP + G00143 (R05916, EC 2.4.1.198). Catalysed by phosphatidylinositol N-acetylglucosaminyltransferase subunit A: 132553862; phosphatidylinositol N-acetylglucosaminyltransferase subunit C: 132551084; phosphatidylinositol N-acetylglucosaminyltransferase subunit Q: 132544613; phosphatidylinositol N-acetylglucosaminyltransferase subunit P: 132552354; dolichol phosphate-mannose biosynthesis regulatory protein: 132550074.
2. (GlcNAc)1 (Ino-P)1 => (GlcN)1 (Ino-P)1. G00143 + H2O <=> G00144 + Acetate (R05917, EC 3.5.1.89). Catalysed by N-acetylglucosaminylphosphatidylinositol deacetylase: 132565370.
3. (GlcN)1 (Ino-P)1 => (GlcN)1 (Ino(acyl)-P)1. Reaction R05918.
4. (GlcN)1 (Ino(acyl)-P)1 => (GlcN)1 (Ino(acyl)-P)1 (Man)1. Dolichyl phosphate D-mannose + G00145 <=> Dolichyl phosphate + G00146 (R05919, EC 2.4.1.-). Catalysed by GPI mannosyltransferase 1 subunit M: 132558390; GPI mannosyltransferase 1 subunit X: 132554547.
5. (GlcN)1 (Ino(acyl)-P)1 (Man)1 <=> (GlcN)1 (Ino(acyl)-P)1 (Man)2. G00146 + Dolichyl phosphate D-mannose <=> G13128 + Dolichyl phosphate (R12350, EC 2.4.1.-). Catalysed by GPI mannosyltransferase 2: 132558763.
6. (GlcN)1 (Ino(acyl)-P)1 (Man)2 <=> (GlcN)1 (Ino(acyl)-P)1 (Man)2 (EtN)1 (P)1. Reaction R12351.
7. (GlcN)1 (Ino(acyl)-P)1 (Man)2 (EtN)1 (P)1 => (GlcN)1 (Ino(acyl)-P)1 (Man)3 (EtN)1 (P)1. Dolichyl phosphate D-mannose + G00148 <=> Dolichyl phosphate + G00149 (R05922, EC 2.4.1.-). Catalysed by GPI mannosyltransferase 3: 132545614.
8. (GlcN)1 (Ino(acyl)-P)1 (Man)3 (EtN)1 (P)1 => (GlcN)1 (Ino(acyl)-P)1 (Man)3 (EtN)2 (P)2. Phosphatidylethanolamine + G00149 <=> 1,2-Diacyl-sn-glycerol + G13044 (R08107, EC 2.7.-.-). Catalysed by GPI ethanolamine phosphate transferase 2/3 subunit F: 132550536.
9. (GlcN)1 (Ino(acyl)-P)1 (Man)3 (EtN)2 (P)2 => (GlcN)1 (Ino(acyl)-P)1 (Man)3 (EtN)3 (P)3. Phosphatidylethanolamine + G13044 <=> 1,2-Diacyl-sn-glycerol + G13152 (R12702, EC 2.7.-.-). Catalysed by GPI ethanolamine phosphate transferase 2/3 subunit F: 132550536; ethanolamine phosphate transferase 2 subunit G: 132563491.

Further reactions:
Dolichyl phosphate D-mannose + (GlcN)1 (Ino(acyl)-P)1 (Man)3 (EtN)1 (P)1 => (GlcN)1 (Ino(acyl)-P)1 (Man)4 (EtN)1 (P)1. Dolichyl phosphate D-mannose + G00149 <=> Dolichyl phosphate + G00140 (R07129, EC 2.4.1.-). Catalysed by GPI mannosyltransferase 4: 132550572.
(GlcN)1 (Ino(acyl)-P)1 (Man)4 (EtN)1 (P)1 + Phosphatidylethanolamine => (GlcN)1 (Ino(acyl)-P)1 (Man)4 (EtN)2 (P)2. Phosphatidylethanolamine + G00140 <=> 1,2-Diacyl-sn-glycerol + G00141 (R05923, EC 2.7.-.-). Catalysed by GPI ethanolamine phosphate transferase 2/3 subunit F: 132550536.
(GlcN)1 (Ino(acyl)-P)1 (Man)4 (EtN)2 (P)2 + Phosphatidylethanolamine => (GlcN)1 (Ino(acyl)-P)1 (Man)4 (EtN)3 (P)3. Phosphatidylethanolamine + G00141 <=> 1,2-Diacyl-sn-glycerol + G00151 (R05924, EC 2.7.-.-). Catalysed by GPI ethanolamine phosphate transferase 2/3 subunit F: 132550536; ethanolamine phosphate transferase 2 subunit G: 132563491.
C22972 => Hexadecanoic acid + C22966. C22972 + H2O <=> C22966 + Hexadecanoic acid (R12687, EC 3.-.-.-). Catalysed by GPI inositol-deacylase: 132543916.
C22966 => C22967. C22966 + H2O <=> C22967 + Unsaturated fatty acid (R13395, EC 3.1.1.-). Catalysed by post-GPI attachment to proteins factor 3: 132547191.

Other genes on the map:
132559518: GPI-anchor transamidase subunit GAA1 [K05289]
132549857: GPI-anchor transamidase subunit K [K05290]
132556502: GPI-anchor transamidase subunit S [K05291]
132553949: GPI-anchor transamidase subunit T [K05292]
132554910: GPI-anchor transamidase subunit U [K05293]

Modules complete in this genome:
GPI-anchor remodeling (M00983)
